MapMan bin: Protein modification > methylation > type-I arginine N-methyltransferase (PRMT10)
Species: Erigeron canadensis
Database: MapMan bin assignment (PLAZA 5.0)
Identifier: 18.10.2
Parent bin: Protein modification > methylation

Genes assigned to this bin (1):
- ECA234G3201
